Organism: Mus musculus (translated from human by orthology)

Regulation collected from pathway and interaction resources:
Esr1 (Estrogen receptor) regulates transcription of [this gene product] [HTRIdb; PMID 18414489]
Transcription factors without a cited paper, each regulates transcription of [this gene product]: E2f1 [PAZAR, RegNetwork, TRED, DoRothEA confidence A]

Target: Mcmdc2
Identifier: A0A0A0MQF4